Organism: Triticum turgidum
Source: MapMan bin assignment (PLAZA 5.0)

GAUT1:GAUT7 galacturonosyltransferase heterodimer (9):
TRITD4Av1G068180, TRITD4Bv1G008320, TRITD5Av1G109480, TRITD5Bv1G091590, TRITD5Av1G182200, TRITD5Bv1G171580, TRITD4Av1G198770, TRITD2Av1G027590, TRITD4Bv1G107510

Methyltransferase (2):
TRITD2Av1G236500, TRITD2Bv1G198560

Methyltransferase (2):
TRITD3Av1G016660, TRITD3Bv1G019780

MapMan bin: Cell wall organisation > pectin > homogalacturonan > biosynthesis
Identifier: 21.3.1.1
Parent bin: Cell wall organisation > pectin > homogalacturonan
Child terms with annotated genes: Cell wall organisation > pectin > homogalacturonan > biosynthesis > GAUT1:GAUT7 galacturonosyltransferase heterodimer (9); Cell wall organisation > pectin > homogalacturonan > biosynthesis > methyltransferase (QUA) (2); Cell wall organisation > pectin > homogalacturonan > biosynthesis > methyltransferase (CGR) (2)
